FoF1-type ATP synthase in Saccharophagus degradans 2-40

Genome GCF_000013665.1 (Gammaproteobacteria); 9 of 12 orthologous groups present.

- AtpA, FoF1-type ATP synthase, alpha subunit (COG0056; EC 7.1.2.2): SDE_RS20740 (WP_011470438.1, 513 aa)
  ATP + H2O + 4 H(+)(in) = ADP + phosphate + 5 H(+)(out)
- AtpD, FoF1-type ATP synthase, beta subunit (COG0055; EC 7.1.2.2): SDE_RS20730 (WP_011470436.1, 470 aa)
  ATP + H2O + 4 H(+)(in) = ADP + phosphate + 5 H(+)(out)
- AtpG, FoF1-type ATP synthase, gamma subunit (COG0224; EC 7.1.2.2): SDE_RS20735 (WP_011470437.1, 286 aa)
  ATP + H2O + 4 H(+)(in) = ADP + phosphate + 5 H(+)(out)
- AtpH, FoF1-type ATP synthase, delta subunit (COG0712; EC 7.1.2.2): SDE_RS20745 (WP_011470439.1, 178 aa)
  ATP + H2O + 4 H(+)(in) = ADP + phosphate + 5 H(+)(out)
- AtpC, FoF1-type ATP synthase, epsilon subunit (COG0355; EC 7.1.2.2): SDE_RS20725 (WP_011470435.1, 140 aa)
  ATP + H2O + 4 H(+)(in) = ADP + phosphate + 5 H(+)(out)
- AtpB, FoF1-type ATP synthase, membrane subunit a (COG0356; EC 7.1.2.2): SDE_RS20760 (WP_011470442.1, 311 aa)
  ATP + H2O + 4 H(+)(in) = ADP + phosphate + 5 H(+)(out)
- AtpF, FoF1-type ATP synthase, membrane subunit b or b' (COG0711; EC 7.1.2.2): SDE_RS20750 (WP_011470440.1, 156 aa)
  ATP + H2O + 4 H(+)(in) = ADP + phosphate + 5 H(+)(out)
- AtpE, FoF1-type ATP synthase, membrane subunit c/Archaeal/vacuolar-type H+-ATPase, subunit K (COG0636; EC 7.1.2.2): SDE_RS20755 (WP_011470441.1, 81 aa)
  ATP + H2O + 4 H(+)(in) = ADP + phosphate + 5 H(+)(out)
- AtpI, FoF1-type ATP synthase accessory protein AtpI (COG3312; EC 7.1.2.2): SDE_RS20765 (WP_264360110.1, 113 aa)
  ATP + H2O + 4 H(+)(in) = ADP + phosphate + 5 H(+)(out)
Not found in this genome: AtpZ (COG5336), Atp1 (COG5756), AtpR (COG5757)
